Pathway: Carbapenem biosynthesis - Alteromonas ulvae
KEGG pathway auv00332
Organism: Alteromonas ulvae (Prokaryotes > Bacteria > other Gammaproteobacteria > Alteromonas)
Genes are placed on KEGG's reference pathway by orthology. The organism may not use every step.
Only part of this genome's gene assignments is listed here.
Class: Metabolism > Biosynthesis of other secondary metabolites

Reactions:
  L-Glutamate => L-Glutamyl 5-phosphate. ATP + L-Glutamate <=> ADP + L-Glutamyl 5-phosphate (R00239, EC 2.7.2.11). Catalysed by glutamate 5-kinase: proB (ACOJR9_10480), proB (ACOJR9_18655).
  L-Glutamyl 5-phosphate => L-Glutamate 5-semialdehyde. L-Glutamate 5-semialdehyde + Orthophosphate + NADP+ <=> L-Glutamyl 5-phosphate + NADPH + H+ (R03313, EC 1.2.1.41). Catalysed by glutamate-5-semialdehyde dehydrogenase: ACOJR9_10475.
